L-isoleucine degradation I

Organism: Quercus suber
Source: CorkoakCyc enzyme list, placed on PMN pathways by enzyme name (computationally predicted pathway/genome database)

Identifier: ILEUDEG-PWY
Pathway class: L-isoleucine Degradation
Linked pathways: propanoyl-CoA -> propanoyl CoA degradation I
Evidence in the reference record: computational

Summary (from the reference record of this pathway):
In plants the branched-chain amino acids, leucine, isoleucine and valine, can be broken down. The end products of the catabolic pathways, acetyl-CoA, propionyl-CoA and acetoacetate, enter the TCA cycle to generate energy. The branched-chain amino acids promote their own degradations, but only during seed germination, senescence, or under sugar starvation. It suggests the degradation pathways provide alternative carbon sources for the plant during severe conditions. In addition, the branched-chain amino acids and their derived alpha-keto acids are cytotoxic. Thus the degradation pathways may be an important detoxification mechanism to prevent their build-up. Degradation of the three branched-chain amino acids shares the same enzymes for the initial steps. All the Arabidopsis enzymes for leucine degradation have been detected in mitochondria [PMID 14764908], suggesting a mitochondrial location of the pathway. A few later step enzymes for isoleucine and valine degradation were not detected in this organelle. Rather, they were found in peroxisomes. It is possible that the degradation of isoleucine and valine spans mitochondria and peroxisomes in Arabidopsis [PMID 14764908]. In some other plants including mung bean and sunflower, isolated peroxisomes can convert labeled branched-chain amino acids to propionyl- and acetyl-CoAs. It indicates peroxisomes could be the sole location of branched-chain amino acid degradation pathways in certain species [PMID 16666252, 16667190].

Steps:
1. L-isoleucine + 2-oxoglutarate => L-glutamate + (3S)-3-methyl-2-oxopentanoate (EC 2.6.1.42; BRANCHED-CHAINAMINOTRANSFERILEU-RXN)
   no enzyme is linked to this step in the database
2. (3S)-3-methyl-2-oxopentanoate + NAD+ + coenzyme A <=> 2-methylbutanoyl-CoA + NADH + CO2 (EC 1.2.1.25; 2KETO-3METHYLVALERATE-RXN)
   no enzyme is linked to this step in the database
3. 2-methylbutanoyl-CoA + an oxidized electron-transfer flavoprotein + H+ => (E)-2-methylcrotonoyl-CoA + a reduced electron-transfer flavoprotein (EC 1.3.8.5; 2-METHYLACYL-COA-DEHYDROGENASE-RXN)
   enzyme: S-2-methylbutryl-CoA:FAD oxidoreductase, encoded by LOC112003075
4. (E)-2-methylcrotonoyl-CoA + H2O => (2S,3S)-3-hydroxy-2-methylbutanoyl-CoA (EC 4.2.1.17; TIGLYLCOA-HYDROXY-RXN)
   no enzyme is linked to this step in the database
5. NAD+ + (2S,3S)-3-hydroxy-2-methylbutanoyl-CoA => H+ + NADH + 2-methylacetoacetyl-CoA (EC 1.1.1.178; 1.1.1.178-RXN)
   enzyme: 2-methylacetoacetyl-coenzyme A reductase, encoded by LOC111989927, LOC112005913
6. 2-methylacetoacetyl-CoA + coenzyme A <=> propanoyl-CoA + acetyl-CoA (EC 2.3.1.16; METHYLACETOACETYLCOATHIOL-RXN)
   no enzyme is linked to this step in the database

Genes (3): LOC112003075, LOC111989927, LOC112005913
